Organism: Streptomyces murinus. Proteins placed by automatic annotation (unreviewed entries).

Sub-pathway: L-glutamate 5-semialdehyde from L-glutamate
Step 1 of 2: glutamate 5-kinase (EC 2.7.2.11). Genes: proB (HDA42_002772, A0A7W3RLS6)
  L-glutamate + ATP = L-glutamyl 5-phosphate + ADP [RHEA:14877]
Step 2 of 2: glutamate-5-semialdehyde dehydrogenase (EC 1.2.1.41). Genes: proA (HDA42_002770, A0A7W3RKZ4)
  L-glutamate 5-semialdehyde + phosphate + NADP(+) = L-glutamyl 5-phosphate + NADPH + H(+) [RHEA:19541]

Sub-pathway: L-proline from L-glutamate 5-semialdehyde
Step 1 of 1: pyrroline-5-carboxylate reductase (EC 1.5.1.2). Genes: proC (HDA42_004301, A0A7W3RN56)
  L-proline + NAD(+) = (S)-1-pyrroline-5-carboxylate + NADH + 2 H(+) [RHEA:14105]
  L-proline + NADP(+) = (S)-1-pyrroline-5-carboxylate + NADPH + 2 H(+) [RHEA:14109]

Not placed at a step:
Other members. Genes: HDA42_001410 (A0A7W3NKI1)

Pathway: L-proline biosynthesis (amino-acid biosynthesis) in Streptomyces murinus.
